A KEGG organism pathway
Organism: Apteryx rowi (Okarito brown kiwi) (Eukaryotes > Animals > Birds > Palaeognathae)
Projected from a reference pathway through KEGG orthologs, so not all of it need apply to this organism.

## Interactions and regulation (reference wiring, genes placed by orthology)
  Key: -> activation, -| inhibition, => induced expression, =| repressed expression, --- binding, -+- dissociation, ..> indirect effect, -/- lost interaction, ... state change.
  PEX1 is linked to PEX6 (relation type not given)
  PEX6 is linked to PEX26 (relation type not given)
  PEX7 is linked to PEX5L/PEX5 (relation type not given)
  PEX5L/PEX5 is linked to PEX14 (relation type not given)
  PEX13 is linked to PEX14 (relation type not given)

## Genes
  PEX16 (112966109): peroxisomal biogenesis factor 16 [K13335]
  PEX3 (112974879): peroxisomal biogenesis factor 3 isoform X1 [K13336]
  PEX19 (112962674): peroxisomal biogenesis factor 19 [K13337]
  ABCD3 (112961875): ATP-binding cassette sub-family D member 3 isoform X1 [K05677; EC 7.6.2.4]
  PEX1 (112965886): peroxisome biogenesis factor 1 isoform X1 [K13338; EC 3.6.4.-]
  PEX6 (112973558): peroxisome biogenesis factor 6 [K13339; EC 3.6.4.-]
  PEX26 (112968317): peroxisome assembly protein 26 isoform X1 [K13340]
  PEX7 (112977191): peroxisomal biogenesis factor 7 [K13341]
  PEX5L (112963907): LOW QUALITY PROTEIN: PEX5-related protein [K13342]
  PEX5 (112972988): peroxisomal biogenesis factor 5 isoform X1 [K13342]
  PEX14 (112970084): peroxisomal membrane protein PEX14 isoform X1 [K13343]
  PEX13 (112965290): peroxisome biogenesis factor 13 [K13344]
  PEX12 (112964974): peroxisome assembly protein 12 isoform X1 [K13345]
  PEX10 (112975437): peroxisome biogenesis factor 10 isoform X1 [K13346; EC 2.3.2.27]
  PEX2 (112974014): peroxisome biogenesis factor 2 isoform X1 [K06664; EC 2.3.2.27, 2.3.2.36]
  MPV17 (112961059): protein Mpv17 isoform X1 [K13348]
  MPV17L2 (112966765): mpv17-like protein 2 [K13348]
  MPV17L (112971341): mpv17-like protein [K13349]
  PXMP4 (112978311): peroxisomal membrane protein 4 [K13350]
  PEX11A (112963494): peroxisomal membrane protein 11A [K13351]
  PEX11B (112975533): peroxisomal membrane protein 11B [K13352]
  PEX11G (112966754): peroxisomal membrane protein 11C isoform X1 [K13353]
  HACL1 (112977277): 2-hydroxyacyl-CoA lyase 1 isoform X1 [K12261; EC 4.1.2.63]
  AMACR (112976225): alpha-methylacyl-CoA racemase [K01796; EC 5.1.99.4]
  PHYH (112978126): phytanoyl-CoA dioxygenase, peroxisomal [K00477; EC 1.14.11.18]
  ACOX1 (112977711): peroxisomal acyl-coenzyme A oxidase 1 isoform X1 [K00232; EC 1.3.3.6]
  ACOX3 (112960490): peroxisomal acyl-coenzyme A oxidase 3 isoform X1 [K00232; EC 1.3.3.6]
  ACOX2 (112976606): peroxisomal acyl-coenzyme A oxidase 2 [K10214; EC 1.17.99.3]
  HSD17B4 (112978041): peroxisomal multifunctional enzyme type 2 isoform X1 [K12405; EC 1.1.1.-, 4.2.1.107, 4.2.1.119]
  SCP2 (112976010): non-specific lipid-transfer protein isoform X1 [K08764; EC 2.3.1.176]
  BAAT (112960829): bile acid-CoA:amino acid N-acyltransferase [K00659; EC 2.3.1.65, 3.1.2.27, 3.1.2.2]
  EHHADH (112970787): LOW QUALITY PROTEIN: peroxisomal bifunctional enzyme [K07514; EC 4.2.1.17, 1.1.1.35, 5.3.3.8]
  ACAA1 (112969277): 3-ketoacyl-CoA thiolase, peroxisomal isoform X1 [K07513; EC 2.3.1.16]
  DECR2 (112965875): peroxisomal 2,4-dienoyl-CoA reductase isoform X1 [K13237; EC 1.3.1.124]
  ABCD4 (112977931): ATP-binding cassette sub-family D member 4 isoform X1 [K05678; EC 7.6.2.8]
  112962744: very long-chain acyl-CoA synthetase-like [K08746; EC 6.2.1.-, 6.2.1.3]
  SLC27A2 (112963537): very long-chain acyl-CoA synthetase [K08746; EC 6.2.1.-, 6.2.1.3]
  ACSL3 (112969600): long-chain-fatty-acid--CoA ligase 3 [K01897; EC 6.2.1.3]
  ACSL6 (112964732): long-chain-fatty-acid--CoA ligase 6 isoform X1 [K01897; EC 6.2.1.3]
  ACSL4 (112977302): long-chain-fatty-acid--CoA ligase 4 isoform X1 [K01897; EC 6.2.1.3]
  ACSL5 (112967997): long-chain-fatty-acid--CoA ligase 5 [K01897; EC 6.2.1.3]
  ACSL1 (112974755): long-chain-fatty-acid--CoA ligase 1 isoform X1 [K01897; EC 6.2.1.3]
  PECR (112972042): peroxisomal trans-2-enoyl-CoA reductase [K07753; EC 1.3.1.38]
  ECI2 (112968005): enoyl-CoA delta isomerase 2, mitochondrial isoform X1 [K13239; EC 5.3.3.8]
  NUDT7 (112962446): peroxisomal coenzyme A diphosphatase NUDT7 isoform X1 [K17879; EC 3.6.1.77]
  NUDT12 (112970156): peroxisomal NADH pyrophosphatase NUDT12 isoform X1 [K03426; EC 3.6.1.22]
  NUDT13 (112969796): nucleoside diphosphate-linked moiety X motif 13 isoform X1 [K03426; EC 3.6.1.22]
  NUDT19 (112963345): nucleoside diphosphate-linked moiety X motif 19 [K13355; EC 3.6.1.77]
  ACOT8 (112974738): acyl-coenzyme A thioesterase 8 [K11992; EC 3.1.2.27]
  CRAT (112963082): carnitine O-acetyltransferase isoform X1 [K00624; EC 2.3.1.7]
  CROT (112967006): peroxisomal carnitine O-octanoyltransferase isoform X1 [K05940; EC 2.3.1.137]
  MLYCD (112962589): malonyl-CoA decarboxylase, mitochondrial [K01578; EC 4.1.1.9]
  GNPAT (112975246): dihydroxyacetone phosphate acyltransferase isoform X1 [K00649; EC 2.3.1.42]
  AGPS (112970605): alkyldihydroxyacetonephosphate synthase, peroxisomal isoform X1 [K00803; EC 2.5.1.26]
  FAR1 (112976444): fatty acyl-CoA reductase 1 isoform X1 [K13356; EC 1.2.1.84]
  112966499: fatty acyl-CoA reductase 1-like isoform X1 [K13356; EC 1.2.1.84]
  MVK (112963373): mevalonate kinase [K00869; EC 2.7.1.36]
  AGXT (112971725): serine--pyruvate aminotransferase [K00830; EC 2.6.1.44, 2.6.1.45, 2.6.1.51]
  DAO (112963342): D-amino-acid oxidase [K00273; EC 1.4.3.3]
  DDO (112977044): D-aspartate oxidase [K00272; EC 1.4.3.1]
  IDH1 (112977077): isocitrate dehydrogenase [NADP] cytoplasmic isoform X1 [K00031; EC 1.1.1.42]
  IDH2 (112963580): isocitrate dehydrogenase [NADP], mitochondrial [K00031; EC 1.1.1.42]
  PAOX (112977219): peroxisomal N(1)-acetyl-spermine/spermidine oxidase [K00308; EC 1.5.3.13]
  PIPOX (112960732): peroxisomal sarcosine oxidase [K00306; EC 1.5.3.1, 1.5.3.7]
  HMGCL (112964392): hydroxymethylglutaryl-CoA lyase, mitochondrial isoform X1 [K01640; EC 4.1.3.4]
  HMGCLL1 (112970171): 3-hydroxymethyl-3-methylglutaryl-CoA lyase, cytoplasmic [K01640; EC 4.1.3.4]
  HAO2 (112963964): hydroxyacid oxidase 2 [K11517; EC 1.1.3.15]
  HAO1 (112965278): hydroxyacid oxidase 1 isoform X1 [K11517; EC 1.1.3.15]
  CAT (112977253): catalase isoform X1 [K03781; EC 1.11.1.6]
  SOD1 (112971887): superoxide dismutase [Cu-Zn] [K04565; EC 1.15.1.1]
  SOD2 (112966403): superoxide dismutase [Mn], mitochondrial isoform X1 [K04564; EC 1.15.1.1]
  NOS2 (112968206): nitric oxide synthase, inducible [K13241; EC 1.14.13.39]
  PRDX1 (112975919): peroxiredoxin-1 [K13279; EC 1.11.1.24]
  EPHX2 (112966641): bifunctional epoxide hydrolase 2 isoform X1 [K08726; EC 3.3.2.10, 3.1.3.76]
  GSTK1 (112972999): glutathione S-transferase kappa 1 isoform X1 [K13299; EC 2.5.1.18]
  XDH (112963417): xanthine dehydrogenase/oxidase [K00106; EC 1.17.1.4, 1.17.3.2]

This pathway is Peroxisome - Apteryx rowi (Okarito brown kiwi).
KEGG pathway arow04146
Class: Cellular Processes > Transport and catabolism
